Butanoate metabolism in Exobacillus caeni

Class: Lipid metabolism. Proteins placed by automatic annotation (unreviewed entries).

Other members. Genes: FCL54_14315 (A0A5R9EZM5), FCL54_14435 (A0A5R9F4Z0)
